Ubiquinone and other terpenoid-quinone biosynthesis - Psychroflexus torquis
KEGG pathway ptq00130
Organism: Psychroflexus torquis (Prokaryotes > Bacteria > Bacteroidota > Psychroflexus)
Derived from the reference map by orthology, which does not show that the pathway is active here.
Class: Metabolism > Metabolism of cofactors and vitamins

Menaquinone biosynthesis, chorismate (+ polyprenyl-PP) => menaquinol (module M00116, partly present):
(1) Chorismate <=> Isochorismate (R01717, EC 5.4.4.2). Catalysed by isochorismate synthase: P700755_000459.
(2) Isochorismate => 2-Succinyl-5-enolpyruvyl-6-hydroxy-3-cyclohexene-1-carboxylate. Isochorismate + 2-Oxoglutarate <=> 2-Succinyl-5-enolpyruvyl-6-hydroxy-3-cyclohexene-1-carboxylate + CO2 (R08165, EC 2.2.1.9). Catalysed by 2-succinyl-5-enolpyruvyl-6-hydroxy-3-cyclohexene-1-carboxylate synthase: P700755_000458.
(3) 2-Succinyl-5-enolpyruvyl-6-hydroxy-3-cyclohexene-1-carboxylate => (1R,6R)-6-Hydroxy-2-succinylcyclohexa-2,4-diene-1-carboxylate. Reaction R08166. No gene is listed for this step.
(4) (1R,6R)-6-Hydroxy-2-succinylcyclohexa-2,4-diene-1-carboxylate => 2-Succinylbenzoate. 2-Succinylbenzoate + H2O <=> (1R,6R)-6-Hydroxy-2-succinylcyclohexa-2,4-diene-1-carboxylate (R04031, EC 4.2.1.113). Catalysed by o-succinylbenzoate synthase: P700755_003678.
(5) 2-Succinylbenzoate => 2-Succinylbenzoyl-CoA. ATP + 2-Succinylbenzoate + CoA <=> AMP + Diphosphate + 2-Succinylbenzoyl-CoA (R04030, EC 6.2.1.26). Catalysed by o-succinylbenzoate---CoA ligase: P700755_003680.
(6) 2-Succinylbenzoyl-CoA <=> 1,4-Dihydroxy-2-naphthoyl-CoA. 2-Succinylbenzoyl-CoA <=> 1,4-Dihydroxy-2-naphthoyl-CoA + H2O (R07263, EC 4.1.3.36). Catalysed by naphthoate synthase: P700755_003582.
(7) 1,4-Dihydroxy-2-naphthoyl-CoA => 1,4-Dihydroxy-2-naphthoate. 1,4-Dihydroxy-2-naphthoyl-CoA + H2O <=> 1,4-Dihydroxy-2-naphthoate + CoA (R07262, EC 3.1.2.28). Catalysed by 1,4-dihydroxy-2-naphthoyl-CoA hydrolase: P700755_000460.
(8) 1,4-Dihydroxy-2-naphthoate + all-trans-Polyprenyl diphosphate => Demethylmenaquinol. all-trans-Polyprenyl diphosphate + 1,4-Dihydroxy-2-naphthoate <=> Demethylmenaquinol + Diphosphate + CO2 (R10757, EC 2.5.1.74). Catalysed by 1,4-dihydroxy-2-naphthoate polyprenyltransferase: P700755_003453.
(9) Demethylmenaquinol => Menaquinol. Demethylmenaquinol + S-Adenosyl-L-methionine <=> Menaquinol + S-Adenosyl-L-homocysteine (R09736, EC 2.1.1.163). Catalysed by demethylmenaquinone methyltransferase / 2-methoxy-6-polyprenyl-1,4-benzoquinol methylase: P700755_000080.

Further reactions:
* 2-Methoxy-6-all-trans-polyprenyl-1,4-benzoquinol => 5-Methoxy-2-methyl-3-(all-trans-polyprenyl)benzene-1,4-diol. S-Adenosyl-L-methionine + 2-Methoxy-6-all-trans-polyprenyl-1,4-benzoquinol <=> S-Adenosyl-L-homocysteine + 5-Methoxy-2-methyl-3-(all-trans-polyprenyl)benzene-1,4-diol (R09737, EC 2.1.1.201). Catalysed by demethylmenaquinone methyltransferase / 2-methoxy-6-polyprenyl-1,4-benzoquinol methylase: P700755_000080.
* 3-(4-Hydroxyphenyl)pyruvate => Homogentisate. 3-(4-Hydroxyphenyl)pyruvate + Oxygen <=> Homogentisate + CO2 (R02521, EC 1.13.11.27). Catalysed by 4-hydroxyphenylpyruvate dioxygenase: P700755_002063.
* 2-Polyprenyl-6-methoxy-1,4-benzoquinone + S-Adenosyl-L-methionine <=> 2-Polyprenyl-3-methyl-6-methoxy-1,4-benzoquinone + S-Adenosyl-L-homocysteine (R08774). Catalysed by demethylmenaquinone methyltransferase / 2-methoxy-6-polyprenyl-1,4-benzoquinol methylase: P700755_000080.
